Thiamine metabolism - Barrientosiimonas endolithica
KEGG pathway bei00730
Organism: Barrientosiimonas endolithica (Prokaryotes > Bacteria > Actinomycetota > Barrientosiimonas)
Derived from the reference map by orthology, which does not show that the pathway is active here.
Class: Metabolism > Metabolism of cofactors and vitamins

## Thiamine salvage pathway, HMP/HET => TMP (module M00899, complete in this genome)
1) 5-(2-Hydroxyethyl)-4-methylthiazole => 4-Methyl-5-(2-phosphooxyethyl)thiazole. ATP + 5-(2-Hydroxyethyl)-4-methylthiazole <=> ADP + 4-Methyl-5-(2-phosphooxyethyl)thiazole (R04448, EC 2.7.1.50). Catalysed by hydroxyethylthiazole kinase: GCM100_24640.
2) New starting compound: 4-Amino-5-hydroxymethyl-2-methylpyrimidine => 4-Amino-2-methyl-5-(phosphooxymethyl)pyrimidine. ATP + 4-Amino-5-hydroxymethyl-2-methylpyrimidine <=> ADP + 4-Amino-2-methyl-5-(phosphooxymethyl)pyrimidine (R03471, EC 2.7.1.49). Catalysed by hydroxymethylpyrimidine/phosphomethylpyrimidine kinase: thiD (GCM100_24620).
3) 4-Amino-2-methyl-5-(phosphooxymethyl)pyrimidine => 4-Amino-5-hydroxymethyl-2-methylpyrimidine diphosphate. ATP + 4-Amino-2-methyl-5-(phosphooxymethyl)pyrimidine <=> ADP + 4-Amino-5-hydroxymethyl-2-methylpyrimidine diphosphate (R04509, EC 2.7.4.7). Catalysed by hydroxymethylpyrimidine/phosphomethylpyrimidine kinase: thiD.
4) 4-Amino-5-hydroxymethyl-2-methylpyrimidine diphosphate + 4-Methyl-5-(2-phosphooxyethyl)thiazole => Thiamin monophosphate. 4-Amino-5-hydroxymethyl-2-methylpyrimidine diphosphate + 4-Methyl-5-(2-phosphooxyethyl)thiazole <=> Diphosphate + Thiamin monophosphate (R03223, EC 2.5.1.3). Catalysed by thiamine-phosphate pyrophosphorylase: thiE_1 (GCM100_24630), thiE_2 (GCM100_37930).

## Thiamine biosynthesis, prokaryotes, AIR (+ DXP/glycine) => TMP/TPP (module M00895, partly present)
1) Sulfur-carrier protein => Adenylyl-[sulfur-carrier protein]. Reaction R07459. No gene is listed for this step.
2) Adenylyl-[sulfur-carrier protein] => Thiocarboxy-[sulfur-carrier protein]. Reaction R07461. No gene is listed for this step.
3) New starting compound: Glycine => Iminoglycine. Glycine + Oxygen <=> Iminoglycine + Hydrogen peroxide (R07463, EC 1.4.3.19). Catalysed by glycine oxidase: GCM100_37950.
4) 1-Deoxy-D-xylulose 5-phosphate + Iminoglycine + Thiocarboxy-[sulfur-carrier protein] => 2-[(2R,5Z)-2-Carboxy-4-methylthiazol-5(2H)-ylidene]ethyl phosphate. 1-Deoxy-D-xylulose 5-phosphate + Iminoglycine + Thiocarboxy-[sulfur-carrier protein] <=> 2-[(2R,5Z)-2-Carboxy-4-methylthiazol-5(2H)-ylidene]ethyl phosphate + Sulfur-carrier protein + 2 H2O (R10247, EC 2.8.1.10). Catalysed by thiazole synthase: thiG (GCM100_37970).
5) 2-[(2R,5Z)-2-Carboxy-4-methylthiazol-5(2H)-ylidene]ethyl phosphate => 2-(2-Carboxy-4-methylthiazol-5-yl)ethyl phosphate. Reaction R09977. No gene is listed for this step.
6) New starting compound: Aminoimidazole ribotide => 4-Amino-2-methyl-5-(phosphooxymethyl)pyrimidine. Aminoimidazole ribotide + S-Adenosyl-L-methionine <=> 4-Amino-2-methyl-5-(phosphooxymethyl)pyrimidine + 5'-Deoxyadenosine + L-Methionine + Formate + CO (R03472, EC 4.1.99.17). Catalysed by phosphomethylpyrimidine synthase: thiC (GCM100_15590).
7) 4-Amino-2-methyl-5-(phosphooxymethyl)pyrimidine => 4-Amino-5-hydroxymethyl-2-methylpyrimidine diphosphate. Reaction R04509 (thiD), as in step 3 of module M00899.
8) 4-Amino-5-hydroxymethyl-2-methylpyrimidine diphosphate + 2-(2-Carboxy-4-methylthiazol-5-yl)ethyl phosphate => Thiamin monophosphate. 4-Amino-5-hydroxymethyl-2-methylpyrimidine diphosphate + 2-(2-Carboxy-4-methylthiazol-5-yl)ethyl phosphate <=> Thiamin monophosphate + Diphosphate + CO2 (R10712, EC 2.5.1.3). Catalysed by thiamine-phosphate pyrophosphorylase: thiE_1, thiE_2.
9) Thiamin monophosphate => Thiamin diphosphate. ATP + Thiamin monophosphate <=> ADP + Thiamin diphosphate (R00617, EC 2.7.4.16). Catalysed by thiamine-monophosphate kinase: thiL (GCM100_23660).

## Further reactions
  Thiamin monophosphate => Thiamine. Thiamin monophosphate + H2O <=> Thiamine + Orthophosphate (R02135, EC 3.1.3.100). Catalysed by ribosome biogenesis GTPase / thiamine phosphate phosphatase: rsgA (GCM100_08370).
  Thiamin diphosphate => Thiamin monophosphate. Thiamin diphosphate + H2O <=> Thiamin monophosphate + Orthophosphate (R00615, EC 3.6.1.-). Catalysed by ribosome biogenesis GTPase / thiamine phosphate phosphatase: rsgA.
  Thiamin diphosphate => Thiamin triphosphate. Thiamin diphosphate + ADP <=> Thiamin triphosphate + AMP (R11319, EC 2.7.4.3). Catalysed by adenylate kinase: adk (GCM100_06440).
  Thiamine => 4-Amino-5-hydroxymethyl-2-methylpyrimidine + 5-(2-Hydroxyethyl)-4-methylthiazole. Thiamine + H2O <=> 4-Amino-5-hydroxymethyl-2-methylpyrimidine + 5-(2-Hydroxyethyl)-4-methylthiazole + H+ (R02133, EC 3.5.99.2). Catalysed by thiaminase (transcriptional activator TenA): GCM100_23470.
  4-Amino-5-aminomethyl-2-methylpyrimidine => 4-Amino-5-hydroxymethyl-2-methylpyrimidine. 4-Amino-5-aminomethyl-2-methylpyrimidine + H2O <=> 4-Amino-5-hydroxymethyl-2-methylpyrimidine + Ammonia (R09993, EC 3.5.99.2). Catalysed by thiaminase (transcriptional activator TenA): GCM100_23470.
  D-Glyceraldehyde 3-phosphate + Pyruvate => 1-Deoxy-D-xylulose 5-phosphate. Pyruvate + D-Glyceraldehyde 3-phosphate <=> 1-Deoxy-D-xylulose 5-phosphate + CO2 (R05636, EC 2.2.1.7). Catalysed by 1-deoxy-D-xylulose-5-phosphate synthase: dxs2 (GCM100_14890).
  [Enzyme]-cysteine + L-Cysteine => [Enzyme]-S-sulfanylcysteine. [Enzyme]-cysteine + L-Cysteine <=> [Enzyme]-S-sulfanylcysteine + L-Alanine (R07460, EC 2.8.1.7). Catalysed by cysteine desulfurase: GCM100_09640.

## Modules complete in this genome
  Thiamine salvage pathway, HMP/HET => TMP (M00899)
